Organism: Mus musculus (translated from human by orthology)
Evidence: text mining, prediction, high-throughput screens or automatic expansion of pathway diagrams; not curated as such by hand

Text-mined or predicted regulation:
Transcription factors without a cited paper, each regulates transcription of [this gene product]: E2f1, Ets1, Fos, Foxa1, Gata3, Tfap2c [PAZAR, DoRothEA confidence D]; Egr1 [HOCOMOCO, PAZAR, DoRothEA confidence C]

Target: Nova2
Identifier: A0A1W2P872
Protein name: RNA-binding protein Nova-2